Bacteriochlorophyll biosynthesis in Histidinibacterium aquaticum

Class: Porphyrin-containing compound metabolism. Proteins placed by automatic annotation (unreviewed entries).

Member: magnesium chelatase (EC 6.6.1.1). Genes: bchI (F3S47_13770, A0A5J5GFQ0)
  protoporphyrin IX + Mg(2+) + ATP + H2O = Mg-protoporphyrin IX + ADP + phosphate + 3 H(+) [RHEA:13961]
Member: chlorophyllide a reductase (EC 1.3.7.15). Genes: bchZ (F3S47_13830, A0A5J5GF36)
  3-deacetyl-3-(1-hydroxyethyl)bacteriochlorophyllide a + 2 oxidized [2Fe-2S]-[ferredoxin] + ADP + phosphate = 3-devinyl-3-(1-hydroxyethyl)chlorophyllide a + 2 reduced [2Fe-2S]-[ferredoxin] + ATP + H2O + H(+) [RHEA:48948]
  bacteriochlorophyllide a + 2 oxidized [2Fe-2S]-[ferredoxin] + ADP + phosphate = 3-acetyl-3-devinylchlorophyllide a + 2 reduced [2Fe-2S]-[ferredoxin] + ATP + H2O + H(+) [RHEA:48944]
  3-deacetyl-3-vinylbacteriochlorophyllide a + 2 oxidized [2Fe-2S]-[ferredoxin] + ADP + phosphate = chlorophyllide a + 2 reduced [2Fe-2S]-[ferredoxin] + ATP + H2O + H(+) [RHEA:37051]
Other members. Genes: bchY (F3S47_13825, A0A5J5GGL3)
